A KEGG organism pathway
Organism: Seonamhaeicola sp. S2-3 (Prokaryotes > Bacteria > Bacteroidota > Seonamhaeicola)
Projected from a reference pathway through KEGG orthologs, so not all of it need apply to this organism.

[Reaction sequence 1]
(1) Acetyl-CoA <=> Acetyl phosphate. Acetyl-CoA + Orthophosphate <=> CoA + Acetyl phosphate (R00230, EC 2.3.1.8). Catalysed by phosphate acetyltransferase: BWZ22_09495.
(2) Acetyl phosphate <=> Acetate. ATP + Acetate <=> ADP + Acetyl phosphate (R00315, EC 2.7.2.1). Catalysed by acetate kinase: BWZ22_09490.

[Further reactions]
- L-Alanine <=> Pyruvate. L-Alanine + NAD+ + H2O <=> Pyruvate + Ammonia + NADH + H+ (R00396, EC 1.4.1.1). Catalysed by alanine dehydrogenase: BWZ22_05040, BWZ22_14635.

This pathway is Taurine and hypotaurine metabolism - Seonamhaeicola sp. S2-3.
KEGG pathway seon00430
Class: Metabolism > Metabolism of other amino acids

[Modules complete in this genome]
- Phosphate acetyltransferase-acetate kinase pathway, acetyl-CoA => acetate (M00579)
